Propanoate metabolism - Girardinichthys multiradiatus (darkedged splitfin)
KEGG pathway gmu00640
Organism: Girardinichthys multiradiatus (darkedged splitfin) (Eukaryotes > Animals > Fishes > other Teleostei)
Genes are placed on KEGG's reference pathway by orthology. The organism may not use every step.
Class: Metabolism > Carbohydrate metabolism

[Propanoyl-CoA metabolism, propanoyl-CoA => succinyl-CoA (module M00741, complete in this genome)]
1) Propanoyl-CoA => (S)-Methylmalonyl-CoA. ATP + Propanoyl-CoA + HCO3- <=> ADP + Orthophosphate + (S)-Methylmalonyl-CoA (R01859, EC 6.4.1.3). Catalysed by propionyl-CoA carboxylase alpha subunit: pcca (124859227); propionyl-CoA carboxylase beta subunit: pccb (124855905).
2) (S)-Methylmalonyl-CoA <=> (R)-Methylmalonyl-CoA. (R)-Methylmalonyl-CoA <=> (S)-Methylmalonyl-CoA (R02765, EC 5.1.99.1). Catalysed by methylmalonyl-CoA/ethylmalonyl-CoA epimerase: mcee (124867058).
3) (R)-Methylmalonyl-CoA <=> Succinyl-CoA (R00833, EC 5.4.99.2). Catalysed by methylmalonyl-CoA mutase: mmut (124882534).

[Malonate semialdehyde pathway, propanoyl-CoA => acetyl-CoA (module M00013, partly present)]
1) Propanoyl-CoA <=> Propenoyl-CoA. Electron-transferring flavoprotein + Propanoyl-CoA <=> Reduced electron-transferring flavoprotein + Propenoyl-CoA (R04432, EC 1.3.8.1). Catalysed by butyryl-CoA dehydrogenase: acads (124872615). Alternatively: Propanoyl-CoA + Oxygen <=> Propenoyl-CoA + Hydrogen peroxide (R12356, EC 1.3.3.6). Catalysed by acyl-CoA oxidase: acox1 (124868392), acox3 (124881198).
2) Propenoyl-CoA <=> 3-Hydroxypropionyl-CoA. 3-Hydroxypropionyl-CoA <=> Propenoyl-CoA + H2O (R03045, EC 4.2.1.17). Catalysed by enoyl-CoA hydratase: echs1 (124859334); enoyl-CoA hydratase / 3-hydroxyacyl-CoA dehydrogenase / 3,2-trans-enoyl-CoA isomerase: ehhadh (124871138); enoyl-CoA hydratase / long-chain 3-hydroxyacyl-CoA dehydrogenase: hadhab (124856057).
3) 3-Hydroxypropionyl-CoA => 3-Hydroxypropanoate. 3-Hydroxypropanoate + CoA <=> 3-Hydroxypropionyl-CoA + H2O (R03158, EC 3.1.2.4). Catalysed by 3-hydroxyisobutyryl-CoA hydrolase: hibch (124871615).
4) 3-Hydroxypropanoate <=> 3-Oxopropanoate. Reaction R01608. No gene is listed for this step.
5) 3-Oxopropanoate => Acetyl-CoA. 3-Oxopropanoate + CoA + NAD+ <=> Acetyl-CoA + CO2 + NADH + H+ (R00705, EC 1.2.1.18, 1.2.1.27). Catalysed by malonate-semialdehyde dehydrogenase (acetylating) / methylmalonate-semialdehyde dehydrogenase: aldh6a1 (124855981), 124882117. Alternatively: 3-Oxopropanoate + CoA + NADP+ <=> Acetyl-CoA + CO2 + NADPH + H+ (R00706, EC 1.2.1.18). Catalysed by malonate-semialdehyde dehydrogenase (acetylating) / methylmalonate-semialdehyde dehydrogenase: aldh6a1, 124882117.

[Further reactions]
Propanoyl-CoA <=> Propionyladenylate. Propionyladenylate + CoA <=> AMP + Propanoyl-CoA (R00926, EC 6.2.1.1, 6.2.1.17). Catalysed by acetyl-CoA synthetase: acss1 (124858782), acss2l (124869948), acss2 (124870953), 124882536; propionyl-CoA synthetase: acss3 (124883131).
Propionyladenylate <=> Propanoate. ATP + Propanoate <=> Diphosphate + Propionyladenylate (R01354, EC 6.2.1.1, 6.2.1.17). Catalysed by acetyl-CoA synthetase: acss1, acss2l, acss2, 124882536; propionyl-CoA synthetase: acss3.
Thiamin diphosphate + 2-Oxobutanoate => 2-(alpha-Hydroxypropyl)thiamine diphosphate. 2-Oxobutanoate + Thiamin diphosphate <=> 2-(alpha-Hydroxypropyl)thiamine diphosphate + CO2 (R10996, EC 1.2.4.4). Catalysed by 2-oxoisovalerate dehydrogenase E1 component subunit alpha: bckdha (124883758); 2-oxoisovalerate dehydrogenase E1 component subunit beta: bckdhb (124866364).
2-(alpha-Hydroxypropyl)thiamine diphosphate + Enzyme N6-(lipoyl)lysine <=> Enzyme N6-(S-propyldihydrolipoyl)lysine + Thiamin diphosphate (R10997, EC 1.2.4.4). Catalysed by 2-oxoisovalerate dehydrogenase E1 component subunit alpha: bckdha; 2-oxoisovalerate dehydrogenase E1 component subunit beta: bckdhb.
Enzyme N6-(S-propyldihydrolipoyl)lysine => Enzyme N6-(dihydrolipoyl)lysine + Propanoyl-CoA. Propanoyl-CoA + Enzyme N6-(dihydrolipoyl)lysine <=> CoA + Enzyme N6-(S-propyldihydrolipoyl)lysine (R10998, EC 2.3.1.168). Catalysed by 2-oxoisovalerate dehydrogenase E2 component (dihydrolipoyl transacylase): dbt (124873245).
Enzyme N6-(dihydrolipoyl)lysine => Enzyme N6-(lipoyl)lysine. Enzyme N6-(dihydrolipoyl)lysine + NAD+ <=> Enzyme N6-(lipoyl)lysine + NADH + H+ (R07618, EC 1.8.1.4). Catalysed by dihydrolipoyl dehydrogenase: dldh (124855605).
beta-Alanine <=> 3-Oxopropanoate. beta-Alanine + 2-Oxoglutarate <=> 3-Oxopropanoate + L-Glutamate (R00908, EC 2.6.1.19). Catalysed by 4-aminobutyrate aminotransferase / (S)-3-amino-2-methylpropionate transaminase: 124862668, 124864637.
Acetyl-CoA => Malonyl-CoA. ATP + Acetyl-CoA + HCO3- <=> ADP + Orthophosphate + Malonyl-CoA (R00742, EC 6.4.1.2). Catalysed by acetyl-CoA carboxylase / biotin carboxylase 2: acacb (124877619); acetyl-CoA carboxylase / biotin carboxylase 1: acaca (124876262).
Malonyl-CoA => Acetyl-CoA. Malonyl-CoA <=> Acetyl-CoA + CO2 (R00233, EC 4.1.1.9). Catalysed by malonyl-CoA decarboxylase: mlycd (124860342).
(S)-Methylmalonyl-CoA => Propanoyl-CoA. (S)-Methylmalonyl-CoA <=> Propanoyl-CoA + CO2 (R00923, EC 4.1.1.-). Catalysed by ethylmalonyl-CoA/methylmalonyl-CoA decarboxylase: echdc1 (124863512).
(S)-Methylmalonate semialdehyde => Propanoyl-CoA. (S)-Methylmalonate semialdehyde + CoA + NAD+ <=> Propanoyl-CoA + CO2 + NADH + H+ (R00935, EC 1.2.1.27). Catalysed by malonate-semialdehyde dehydrogenase (acetylating) / methylmalonate-semialdehyde dehydrogenase: aldh6a1, 124882117.
Succinate <=> Succinyl-CoA. GTP + Succinate + CoA <=> GDP + Orthophosphate + Succinyl-CoA (R00432, EC 6.2.1.4). Catalysed by succinyl-CoA synthetase alpha subunit: suclg1 (124868594); succinyl-CoA synthetase beta subunit: suclg2 (124856719), sucla2 (124871554).
2-Hydroxybutanoic acid <=> 2-Oxobutanoate. 2-Hydroxybutanoic acid + NAD+ <=> 2-Oxobutanoate + NADH + H+ (R01000, EC 1.1.1.27). Catalysed by L-lactate dehydrogenase: ldha (124881859), ldhba (124882912), 124883554.

[Modules complete in this genome]
Propanoyl-CoA metabolism, propanoyl-CoA => succinyl-CoA (M00741)
